(R)-mevalonate biosynthesis in Aspergillus thermomutatus

Class: Metabolic intermediate biosynthesis. Proteins placed by automatic annotation (unreviewed entries).

Sub-pathway: (R)-mevalonate from acetyl-CoA
Step 3 of 3: hydroxymethylglutaryl-CoA reductase (NADPH) (EC 1.1.1.34). Genes: CDV56_103063 (A0A397GAN7), CDV56_106366 (A0A397GKE6), CDV56_107984 (A0A397HNR8)
  (R)-mevalonate + 2 NADP(+) + CoA = (3S)-3-hydroxy-3-methylglutaryl-CoA + 2 NADPH + 2 H(+) [RHEA:15989]
